A KEGG organism pathway
Organism: Comamonas aquatica (Prokaryotes > Bacteria > Betaproteobacteria > Comamonas)
Projected from a reference pathway through KEGG orthologs, so not all of it need apply to this organism.

## Reactions
Succinate + Quinone => Fumarate + Hydroquinone. Quinone + Succinate <=> Hydroquinone + Fumarate (R02164, EC 1.3.5.1). Catalysed by succinate dehydrogenase flavoprotein subunit: KAQ61_03590; succinate dehydrogenase iron-sulfur subunit: KAQ61_03585; succinate dehydrogenase cytochrome b subunit: sdhC (KAQ61_03600); succinate dehydrogenase membrane anchor subunit: sdhD (KAQ61_03595).
Ubiquinone + NADH + H+ => Ubiquinol + NAD+. Ubiquinone + NADH + H+ + 4 H+ <=> Ubiquinol + NAD+ + 4 H+ (R11945, EC 7.1.1.2). Catalysed by NADH-quinone oxidoreductase subunit A: KAQ61_02405; NADH-quinone oxidoreductase subunit B: KAQ61_02410; NADH-quinone oxidoreductase subunit C: KAQ61_02415; NADH-quinone oxidoreductase subunit D: KAQ61_02420; NADH-quinone oxidoreductase subunit E: nuoE (KAQ61_02425); NADH-quinone oxidoreductase subunit F: nuoF (KAQ61_02430); NADH-quinone oxidoreductase subunit G: KAQ61_02435; NADH-quinone oxidoreductase subunit H: nuoH (KAQ61_02440); NADH-quinone oxidoreductase subunit I: nuoI (KAQ61_02445); NADH-quinone oxidoreductase subunit J: KAQ61_02450; NADH-quinone oxidoreductase subunit K: nuoK (KAQ61_02455); NADH-quinone oxidoreductase subunit L: nuoL (KAQ61_02460); NADH-quinone oxidoreductase subunit M: KAQ61_02465; NADH-quinone oxidoreductase subunit N: nuoN (KAQ61_02470).

## Other genes on the map
KAQ61_11765: NAD(P)/FAD-dependent oxidoreductase [K03885; EC 1.6.5.9]
KAQ61_10200: FAD-dependent oxidoreductase [K03885; EC 1.6.5.9]
petA (KAQ61_00655): ubiquinol-cytochrome c reductase iron-sulfur subunit [K00411; EC 7.1.1.8]
KAQ61_00660: cytochrome bc complex cytochrome b subunit [K00412]
KAQ61_00665: cytochrome c1 [K00413]
KAQ61_00250: heme o synthase [K02257; EC 2.5.1.141]
cyoD (KAQ61_00240): cytochrome o ubiquinol oxidase subunit IV [K02300]
KAQ61_12550: cytochrome c oxidase subunit 3 [K02276; EC 7.1.1.9]
ctaD (KAQ61_12570): cytochrome c oxidase subunit I [K02274; EC 7.1.1.9]
coxB (KAQ61_12575): cytochrome c oxidase subunit II [K02275; EC 7.1.1.9]
KAQ61_12560: cytochrome c oxidase assembly protein [K02258]
KAQ61_00255: COX15/CtaA family protein [K02259; EC 1.17.99.9]
ccoN (KAQ61_04195): cytochrome-c oxidase, cbb3-type subunit I [K00404; EC 7.1.1.9]
ccoO (KAQ61_04200): cytochrome-c oxidase, cbb3-type subunit II [K00405]
KAQ61_04205: cbb3-type cytochrome c oxidase subunit 3 [K00407]
ccoP (KAQ61_04210): cytochrome-c oxidase, cbb3-type subunit III [K00406]
cyoC (KAQ61_00235): cytochrome o ubiquinol oxidase subunit III [K02299]
cyoB (KAQ61_00230): cytochrome o ubiquinol oxidase subunit I [K02298; EC 7.1.1.3]
cyoA (KAQ61_00225): ubiquinol oxidase subunit II [K02297; EC 7.1.1.3]
KAQ61_10860: cytochrome ubiquinol oxidase subunit I [K00425; EC 7.1.1.7]
cydB (KAQ61_10855): cytochrome d ubiquinol oxidase subunit II [K00426; EC 7.1.1.7]
cydX (KAQ61_10850): cytochrome bd-I oxidase subunit CydX [K00424; EC 7.1.1.7]
KAQ61_13100: c-type cytochrome [K08738]
KAQ61_04135: c-type cytochrome [K08738]
atpA (KAQ61_17765): F0F1 ATP synthase subunit alpha [K02111; EC 7.1.2.2, 7.2.2.1]
atpD (KAQ61_17775): F0F1 ATP synthase subunit beta [K02112; EC 7.1.2.2, 7.2.2.1]
atpG (KAQ61_17770): F0F1 ATP synthase subunit gamma [K02115]
KAQ61_17760: F0F1 ATP synthase subunit delta [K02113]
KAQ61_17780: F0F1 ATP synthase subunit epsilon [K02114]
atpB (KAQ61_17745): F0F1 ATP synthase subunit A [K02108]
KAQ61_17755: F0F1 ATP synthase subunit B [K02109]
atpE (KAQ61_17750): F0F1 ATP synthase subunit C [K02110]
ppa (KAQ61_04280): inorganic diphosphatase [K01507; EC 3.6.1.1]
ppk1 (KAQ61_10385): polyphosphate kinase 1 [K00937; EC 2.7.4.1]
ppk2 (KAQ61_02065): polyphosphate kinase 2 [K22468; EC 2.7.4.34]
ppk2 (KAQ61_02980): polyphosphate kinase 2 [K22468; EC 2.7.4.34]

## Compounds on the reference map, across all species
H2O; ATP; NAD+; NADH; Oxygen; ADP; Orthophosphate; Diphosphate; Succinate; H+; Fumarate; Triphosphate

The pathway described above: Oxidative phosphorylation - Comamonas aquatica
KEGG pathway caqt00190
Class: Metabolism > Energy metabolism

## Modules complete in this genome
Cytochrome c oxidase, cbb3-type (M00156)
Cytochrome bd ubiquinol oxidase (M00153)
NADH:quinone oxidoreductase, prokaryotes (M00144)
Succinate dehydrogenase, prokaryotes (M00149)
Cytochrome bc1 complex respiratory unit (M00151)
Cytochrome c oxidase, prokaryotes (M00155)
Cytochrome o ubiquinol oxidase (M00417)
F-type ATPase, prokaryotes and chloroplasts (M00157)
